# Nucleotide metabolism > purines > ribonucleotide (RN) anabolism

Organism: Eucalyptus grandis
Source: MapMan bin assignment (PLAZA 5.0)

Nucleotide metabolism > purines > ribonucleotide (RN) anabolism > phosphoribosyldiphosphate 5-amidotransferase (1):
- LOC104453391 (amidophosphoribosyltransferase, chloroplastic)

Nucleotide metabolism > purines > ribonucleotide (RN) anabolism > adenylosuccinate synthase (2):
- LOC104441416 (adenylosuccinate synthetase 2, chloroplastic)
- LOC104445343 (adenylosuccinate synthetase 2, chloroplastic)

Nucleotide metabolism > purines > ribonucleotide (RN) anabolism > glycinamide RN synthetase (GARS) (2):
- LOC104420008 (phosphoribosylamine--glycine ligase)
- LOC104420871 (phosphoribosylamine--glycine ligase)

Nucleotide metabolism > purines > ribonucleotide (RN) anabolism > glycinamide RN transformylase (1):
- LOC104428377 (phosphoribosylglycinamide formyltransferase, chloroplastic)

Nucleotide metabolism > purines > ribonucleotide (RN) anabolism > formylglycinamidine RN synthase (1):
LOC104418123

Nucleotide metabolism > purines > ribonucleotide (RN) anabolism > aminoimidazole RN synthase (3):
Eucgr.L03298, LOC104430688, LOC104448582

Nucleotide metabolism > purines > ribonucleotide (RN) anabolism > aminoimidazole RN carboxylase (1):
- LOC104421141 (phosphoribosylaminoimidazole carboxylase, chloroplastic)

Nucleotide metabolism > purines > ribonucleotide (RN) anabolism > N-succinyl 5-aminoimidazole-4-carboxamide RN synthase (1):
LOC104448005

Nucleotide metabolism > purines > ribonucleotide (RN) anabolism > adenylosuccinate lyase (1):
- LOC104454367 (adenylosuccinate lyase)

Nucleotide metabolism > purines > ribonucleotide (RN) anabolism > bifunctional 5-aminoimidazole-4-carboxamide RN transformylase and IMP cyclohydrolase (2):
- LOC104432451 (bifunctional purine biosynthesis protein PurH)
- LOC104432108 (bifunctional purine biosynthesis protein PurH)

Identifier: 6.1.1
Parent bin: Nucleotide metabolism > purines
Child terms with annotated genes: Nucleotide metabolism > purines > ribonucleotide (RN) anabolism > phosphoribosyldiphosphate 5-amidotransferase (1); Nucleotide metabolism > purines > ribonucleotide (RN) anabolism > adenylosuccinate synthase (2); Nucleotide metabolism > purines > ribonucleotide (RN) anabolism > glycinamide RN synthetase (GARS) (2); Nucleotide metabolism > purines > ribonucleotide (RN) anabolism > glycinamide RN transformylase (1); Nucleotide metabolism > purines > ribonucleotide (RN) anabolism > formylglycinamidine RN synthase (1); Nucleotide metabolism > purines > ribonucleotide (RN) anabolism > aminoimidazole RN synthase (3); Nucleotide metabolism > purines > ribonucleotide (RN) anabolism > aminoimidazole RN carboxylase (1); Nucleotide metabolism > purines > ribonucleotide (RN) anabolism > N-succinyl 5-aminoimidazole-4-carboxamide RN synthase (1); Nucleotide metabolism > purines > ribonucleotide (RN) anabolism > adenylosuccinate lyase (1); Nucleotide metabolism > purines > ribonucleotide (RN) anabolism > bifunctional 5-aminoimidazole-4-carboxamide RN transformylase and IMP cyclohydrolase (2)
